# Rpl38
Organism: Mus musculus (translated from human by orthology)
Evidence: text mining, prediction, high-throughput screens or automatic expansion of pathway diagrams; not curated as such by hand
Identifier: Q9JJI8
Protein name: Large ribosomal subunit protein eL38

Text-mined or predicted regulation:
1. Transcription factors without a cited paper, each regulates transcription of Rpl38: Ar, E2f1, Egr1, Esr1, Ets1, Fos, Foxa1, Gata3, Hnf4a, Tfap2c [PAZAR, DoRothEA confidence D]; Bcl3, Znf263 [ENCODE-proximal]; Ctcf [ENCODE-distal, ENCODE-proximal, JASPAR, PAZAR, DoRothEA confidence C]